1,6-anhydro-N-acetylmuramate degradation in Corallococcus sicarius

Class: Amino-sugar metabolism. Proteins placed by automatic annotation (unreviewed entries).

Member: anhydro-N-acetylmuramic acid kinase (EC 2.7.1.170). Genes: anmK (D7X12_41130, A0A3A8M1Y1)
  1,6-anhydro-N-acetyl-beta-muramate + ATP + H2O = N-acetyl-D-muramate 6-phosphate + ADP + H(+) [RHEA:24952]
Member: N-acetylmuramic acid 6-phosphate etherase (EC 4.2.1.126). Genes: murQ (D7X12_10060, A0A3A8NJW2)
  N-acetyl-D-muramate 6-phosphate + H2O = N-acetyl-D-glucosamine 6-phosphate + (R)-lactate [RHEA:26410]
